A KEGG organism pathway
Organism: Sphingosinicella sp. BN140058 (Prokaryotes > Bacteria > Alphaproteobacteria > Sphingosinicella)
Projected from a reference pathway through KEGG orthologs, so not all of it need apply to this organism.

[Reactions]
- Succinate semialdehyde => Succinate. Succinate semialdehyde + NAD+ + H2O <=> Succinate + NADH + H+ (R00713, EC 1.2.1.16). Catalysed by succinate-semialdehyde dehydrogenase / glutarate-semialdehyde dehydrogenase: ETR14_25315.
- Succinate semialdehyde => Succinate. Succinate semialdehyde + NADP+ + H2O <=> Succinate + NADPH + H+ (R00714, EC 1.2.1.16, 1.2.1.79). Catalysed by succinate-semialdehyde dehydrogenase / glutarate-semialdehyde dehydrogenase: ETR14_25315.
- L-Glutamate <=> Ammonia + 2-Oxoglutarate. L-Glutamate + NAD+ + H2O <=> 2-Oxoglutarate + Ammonia + NADH + H+ (R00243, EC 1.4.1.2). Catalysed by glutamate dehydrogenase: ETR14_13550.
- L-Glutamate <=> Ammonia + 2-Oxoglutarate. L-Glutamate + NADP+ + H2O <=> 2-Oxoglutarate + Ammonia + NADPH + H+ (R00248, EC 1.4.1.13). Catalysed by glutamate synthase (NADPH) large chain: gltB (ETR14_10235); glutamate synthase (NADPH) small chain: ETR14_10230.
- L-Glutamine + 2-Oxoglutarate => L-Glutamate. 2 L-Glutamate + NADP+ <=> L-Glutamine + 2-Oxoglutarate + NADPH + H+ (R00114, EC 1.4.1.13). Catalysed by glutamate synthase (NADPH) large chain: gltB; glutamate synthase (NADPH) small chain: ETR14_10230.
- L-Glutamate => L-Glutamine. ATP + L-Glutamate + Ammonia <=> ADP + Orthophosphate + L-Glutamine (R00253, EC 6.3.1.2). Catalysed by glutamine synthetase: glnA (ETR14_08435).
- L-Glutamine => Ammonia + L-Glutamate. L-Glutamine + H2O <=> L-Glutamate + Ammonia (R00256, EC 3.5.1.2, 6.3.5.5). Catalysed by glutaminase: ETR14_03770; carbamoyl-phosphate synthase large subunit: ETR14_17120, carB (ETR14_24655); carbamoyl-phosphate synthase small subunit: carA (ETR14_24660); phosphoribosylformylglycinamidine synthase subunit PurQ / glutaminase: purQ (ETR14_19125).
- L-Glutamine => Carbamoyl phosphate. 2 ATP + L-Glutamine + HCO3- + H2O <=> 2 ADP + Orthophosphate + L-Glutamate + Carbamoyl phosphate (R00575, EC 6.3.5.5). Catalysed by carbamoyl-phosphate synthase large subunit: ETR14_17120, carB; carbamoyl-phosphate synthase small subunit: carA.
- L-Glutamine => D-Glucosamine 6-phosphate. L-Glutamine + D-Fructose 6-phosphate <=> L-Glutamate + D-Glucosamine 6-phosphate (R00768, EC 2.6.1.16). Catalysed by glutamine---fructose-6-phosphate transaminase (isomerizing): ETR14_02675, glmS (ETR14_03080).
- L-Glutamine => 5-Phosphoribosylamine. 5-Phosphoribosylamine + Diphosphate + L-Glutamate <=> L-Glutamine + 5-Phospho-alpha-D-ribose 1-diphosphate + H2O (R01072, EC 2.4.2.14). Catalysed by amidophosphoribosyltransferase: ETR14_23165.
- (S)-1-Pyrroline-5-carboxylate <=> L-Glutamate. (S)-1-Pyrroline-5-carboxylate + NAD+ + 2 H2O <=> L-Glutamate + NADH + H+ (R00707, EC 1.2.1.88). Catalysed by RHH-type transcriptional regulator, proline utilization regulon repressor / proline dehydrogenase / delta 1-pyrroline-5-carboxylate dehydrogenase: putA (ETR14_08665).
- (S)-1-Pyrroline-5-carboxylate <=> L-Glutamate. (S)-1-Pyrroline-5-carboxylate + NADP+ + 2 H2O <=> L-Glutamate + NADPH + H+ (R00708, EC 1.2.1.88). Catalysed by RHH-type transcriptional regulator, proline utilization regulon repressor / proline dehydrogenase / delta 1-pyrroline-5-carboxylate dehydrogenase: putA.
- Pyruvate => L-Alanine. L-Alanine + NAD+ + H2O <=> Pyruvate + Ammonia + NADH + H+ (R00396, EC 1.4.1.1). Catalysed by alanine dehydrogenase: ald (ETR14_23315).
- L-Aspartate => Oxaloacetate. L-Aspartate + H2O + Oxygen <=> Oxaloacetate + Ammonia + Hydrogen peroxide (R00357, EC 1.4.3.16). Catalysed by L-aspartate oxidase: ETR14_10785.
- L-Asparagine => L-Aspartate. L-Asparagine + H2O <=> L-Aspartate + Ammonia (R00485, EC 3.5.1.1). Catalysed by L-asparaginase / beta-aspartyl-peptidase: ETR14_11960, ETR14_21355.
- L-Aspartate <=> D-Aspartate (R00491, EC 5.1.1.13). Catalysed by aspartate racemase: ETR14_19230.
- L-Aspartate <=> L-Asparagine. ATP + L-Aspartate + L-Glutamine + H2O <=> AMP + Diphosphate + L-Asparagine + L-Glutamate (R00578, EC 6.3.5.4). Catalysed by asparagine synthase (glutamine-hydrolysing): ETR14_03750, asnB (ETR14_11480), ETR14_17875, ETR14_23480.
- L-Aspartate => N6-(1,2-Dicarboxyethyl)-AMP. GTP + IMP + L-Aspartate <=> GDP + Orthophosphate + N6-(1,2-Dicarboxyethyl)-AMP (R01135, EC 6.3.4.4). Catalysed by adenylosuccinate synthase: ETR14_06680.
- N6-(1,2-Dicarboxyethyl)-AMP => Fumarate. N6-(1,2-Dicarboxyethyl)-AMP <=> Fumarate + AMP (R01083, EC 4.3.2.2). Catalysed by adenylosuccinate lyase: ETR14_02285.
- L-Aspartate => N-Carbamoyl-L-aspartate. Carbamoyl phosphate + L-Aspartate <=> Orthophosphate + N-Carbamoyl-L-aspartate (R01397, EC 2.1.3.2). Catalysed by aspartate carbamoyltransferase catalytic subunit: ETR14_23925.
- L-Aspartate => N-(L-Arginino)succinate. ATP + L-Citrulline + L-Aspartate <=> AMP + Diphosphate + N-(L-Arginino)succinate (R01954, EC 6.3.4.5). Catalysed by argininosuccinate synthase: ETR14_06125.
- N-(L-Arginino)succinate => Fumarate. N-(L-Arginino)succinate <=> Fumarate + L-Arginine (R01086, EC 4.3.2.1). Catalysed by argininosuccinate lyase: argH (ETR14_16200).

[Compounds on the reference map, across all species]
Ammonia; Pyruvate; L-Glutamate; 2-Oxoglutarate; Oxaloacetate; L-Alanine; Succinate; L-Aspartate; L-Glutamine; Fumarate; L-Asparagine; Citrate; Carbamoyl phosphate; Succinate semialdehyde; 4-Aminobutanoate; D-Glucosamine 6-phosphate; D-Aspartate; N-Carbamoyl-L-aspartate; 2-Oxoglutaramate; N-Acetyl-L-aspartate; 2-Oxosuccinamate; 5-Phosphoribosylamine; N-(L-Arginino)succinate; N6-(1,2-Dicarboxyethyl)-AMP; (S)-1-Pyrroline-5-carboxylate; N-Acetylaspartylglutamate; beta-Citryl-L-glutamate; N-Acetylaspartylglutamylglutamate

Name of this pathway: Alanine, aspartate and glutamate metabolism - Sphingosinicella sp. BN140058
KEGG pathway sphs00250
Class: Metabolism > Amino acid metabolism

[Related pathways]
- Glycolysis / Gluconeogenesis; Citrate cycle (TCA cycle); Arginine biosynthesis; Purine metabolism; Pyrimidine metabolism; Glycine, serine and threonine metabolism; Monobactam biosynthesis; Lysine biosynthesis; Arginine and proline metabolism; Histidine metabolism; beta-Alanine metabolism; Cyanoamino acid metabolism; D-Amino acid metabolism; Glutathione metabolism; Amino sugar and nucleotide sugar metabolism; Pyruvate metabolism; Glyoxylate and dicarboxylate metabolism; Butanoate metabolism; C5-Branched dibasic acid metabolism; Nicotinate and nicotinamide metabolism; Pantothenate and CoA biosynthesis; Porphyrin metabolism; Nitrogen metabolism
